Organism: Amborella trichopoda
Source: PlantRegMap
Method: promoter scan with the factor's binding motif, no further support

Genes with the motif in their promoter (464):
evm_27.TU.AmTr_v1.0_scaffold00001.131, evm_27.TU.AmTr_v1.0_scaffold00001.170, evm_27.TU.AmTr_v1.0_scaffold00001.179, evm_27.TU.AmTr_v1.0_scaffold00001.272, evm_27.TU.AmTr_v1.0_scaffold00001.433, evm_27.TU.AmTr_v1.0_scaffold00001.435, evm_27.TU.AmTr_v1.0_scaffold00001.440, evm_27.TU.AmTr_v1.0_scaffold00001.581, evm_27.TU.AmTr_v1.0_scaffold00001.589, evm_27.TU.AmTr_v1.0_scaffold00001.596, evm_27.TU.AmTr_v1.0_scaffold00001.63, evm_27.TU.AmTr_v1.0_scaffold00001.69, evm_27.TU.AmTr_v1.0_scaffold00002.12, evm_27.TU.AmTr_v1.0_scaffold00002.321, evm_27.TU.AmTr_v1.0_scaffold00002.329, evm_27.TU.AmTr_v1.0_scaffold00002.407, evm_27.TU.AmTr_v1.0_scaffold00002.48, evm_27.TU.AmTr_v1.0_scaffold00002.505, evm_27.TU.AmTr_v1.0_scaffold00002.52, evm_27.TU.AmTr_v1.0_scaffold00002.666, evm_27.TU.AmTr_v1.0_scaffold00002.68, evm_27.TU.AmTr_v1.0_scaffold00002.77, evm_27.TU.AmTr_v1.0_scaffold00003.12, evm_27.TU.AmTr_v1.0_scaffold00003.141, evm_27.TU.AmTr_v1.0_scaffold00003.199,
evm_27.TU.AmTr_v1.0_scaffold00003.203, evm_27.TU.AmTr_v1.0_scaffold00003.299, evm_27.TU.AmTr_v1.0_scaffold00003.378, evm_27.TU.AmTr_v1.0_scaffold00003.405, evm_27.TU.AmTr_v1.0_scaffold00003.429, evm_27.TU.AmTr_v1.0_scaffold00004.136, evm_27.TU.AmTr_v1.0_scaffold00004.226, evm_27.TU.AmTr_v1.0_scaffold00004.264, evm_27.TU.AmTr_v1.0_scaffold00004.88, evm_27.TU.AmTr_v1.0_scaffold00005.10, evm_27.TU.AmTr_v1.0_scaffold00005.142, evm_27.TU.AmTr_v1.0_scaffold00005.229, evm_27.TU.AmTr_v1.0_scaffold00005.236, evm_27.TU.AmTr_v1.0_scaffold00006.310, evm_27.TU.AmTr_v1.0_scaffold00006.89, evm_27.TU.AmTr_v1.0_scaffold00007.174, evm_27.TU.AmTr_v1.0_scaffold00007.354, evm_27.TU.AmTr_v1.0_scaffold00007.400, evm_27.TU.AmTr_v1.0_scaffold00007.43, evm_27.TU.AmTr_v1.0_scaffold00008.134, evm_27.TU.AmTr_v1.0_scaffold00008.181, evm_27.TU.AmTr_v1.0_scaffold00008.186, evm_27.TU.AmTr_v1.0_scaffold00008.228, evm_27.TU.AmTr_v1.0_scaffold00008.45, evm_27.TU.AmTr_v1.0_scaffold00008.84,
evm_27.TU.AmTr_v1.0_scaffold00008.94, evm_27.TU.AmTr_v1.0_scaffold00009.168, evm_27.TU.AmTr_v1.0_scaffold00009.22, evm_27.TU.AmTr_v1.0_scaffold00009.226, evm_27.TU.AmTr_v1.0_scaffold00009.429, evm_27.TU.AmTr_v1.0_scaffold00009.44, evm_27.TU.AmTr_v1.0_scaffold00009.70, evm_27.TU.AmTr_v1.0_scaffold00010.114, evm_27.TU.AmTr_v1.0_scaffold00010.138, evm_27.TU.AmTr_v1.0_scaffold00010.154, evm_27.TU.AmTr_v1.0_scaffold00010.155, evm_27.TU.AmTr_v1.0_scaffold00010.212, evm_27.TU.AmTr_v1.0_scaffold00010.240, evm_27.TU.AmTr_v1.0_scaffold00010.260, evm_27.TU.AmTr_v1.0_scaffold00010.366, evm_27.TU.AmTr_v1.0_scaffold00010.372, evm_27.TU.AmTr_v1.0_scaffold00010.444, evm_27.TU.AmTr_v1.0_scaffold00010.508, evm_27.TU.AmTr_v1.0_scaffold00010.78, evm_27.TU.AmTr_v1.0_scaffold00010.92, evm_27.TU.AmTr_v1.0_scaffold00011.112, evm_27.TU.AmTr_v1.0_scaffold00011.142, evm_27.TU.AmTr_v1.0_scaffold00011.68, evm_27.TU.AmTr_v1.0_scaffold00012.112, evm_27.TU.AmTr_v1.0_scaffold00012.13,
evm_27.TU.AmTr_v1.0_scaffold00012.242, evm_27.TU.AmTr_v1.0_scaffold00012.259, evm_27.TU.AmTr_v1.0_scaffold00012.315, evm_27.TU.AmTr_v1.0_scaffold00012.341, evm_27.TU.AmTr_v1.0_scaffold00012.93, evm_27.TU.AmTr_v1.0_scaffold00013.178, evm_27.TU.AmTr_v1.0_scaffold00013.8, evm_27.TU.AmTr_v1.0_scaffold00013.80, evm_27.TU.AmTr_v1.0_scaffold00014.102, evm_27.TU.AmTr_v1.0_scaffold00014.15, evm_27.TU.AmTr_v1.0_scaffold00014.65, evm_27.TU.AmTr_v1.0_scaffold00015.53, evm_27.TU.AmTr_v1.0_scaffold00015.70, evm_27.TU.AmTr_v1.0_scaffold00015.83, evm_27.TU.AmTr_v1.0_scaffold00016.212, evm_27.TU.AmTr_v1.0_scaffold00016.22, evm_27.TU.AmTr_v1.0_scaffold00016.331, evm_27.TU.AmTr_v1.0_scaffold00016.71, evm_27.TU.AmTr_v1.0_scaffold00016.95, evm_27.TU.AmTr_v1.0_scaffold00017.106, evm_27.TU.AmTr_v1.0_scaffold00017.128, evm_27.TU.AmTr_v1.0_scaffold00017.193, evm_27.TU.AmTr_v1.0_scaffold00017.33, evm_27.TU.AmTr_v1.0_scaffold00017.68, evm_27.TU.AmTr_v1.0_scaffold00018.147,
evm_27.TU.AmTr_v1.0_scaffold00018.22, evm_27.TU.AmTr_v1.0_scaffold00018.3, evm_27.TU.AmTr_v1.0_scaffold00018.96, evm_27.TU.AmTr_v1.0_scaffold00019.195, evm_27.TU.AmTr_v1.0_scaffold00019.224, evm_27.TU.AmTr_v1.0_scaffold00019.240, evm_27.TU.AmTr_v1.0_scaffold00019.296, evm_27.TU.AmTr_v1.0_scaffold00019.393, evm_27.TU.AmTr_v1.0_scaffold00019.428, evm_27.TU.AmTr_v1.0_scaffold00019.430, evm_27.TU.AmTr_v1.0_scaffold00019.442, evm_27.TU.AmTr_v1.0_scaffold00020.127, evm_27.TU.AmTr_v1.0_scaffold00020.45, evm_27.TU.AmTr_v1.0_scaffold00021.204, evm_27.TU.AmTr_v1.0_scaffold00021.272, evm_27.TU.AmTr_v1.0_scaffold00022.189, evm_27.TU.AmTr_v1.0_scaffold00022.233, evm_27.TU.AmTr_v1.0_scaffold00022.319, evm_27.TU.AmTr_v1.0_scaffold00022.338, evm_27.TU.AmTr_v1.0_scaffold00022.383, evm_27.TU.AmTr_v1.0_scaffold00023.119, evm_27.TU.AmTr_v1.0_scaffold00023.120, evm_27.TU.AmTr_v1.0_scaffold00023.162, evm_27.TU.AmTr_v1.0_scaffold00023.179, evm_27.TU.AmTr_v1.0_scaffold00023.5,
evm_27.TU.AmTr_v1.0_scaffold00023.51, evm_27.TU.AmTr_v1.0_scaffold00023.56, evm_27.TU.AmTr_v1.0_scaffold00024.24, evm_27.TU.AmTr_v1.0_scaffold00024.272, evm_27.TU.AmTr_v1.0_scaffold00024.276, evm_27.TU.AmTr_v1.0_scaffold00024.286, evm_27.TU.AmTr_v1.0_scaffold00024.33, evm_27.TU.AmTr_v1.0_scaffold00024.346, evm_27.TU.AmTr_v1.0_scaffold00024.58, evm_27.TU.AmTr_v1.0_scaffold00024.67, evm_27.TU.AmTr_v1.0_scaffold00024.77, evm_27.TU.AmTr_v1.0_scaffold00024.78, evm_27.TU.AmTr_v1.0_scaffold00025.12, evm_27.TU.AmTr_v1.0_scaffold00025.214, evm_27.TU.AmTr_v1.0_scaffold00025.292, evm_27.TU.AmTr_v1.0_scaffold00025.304, evm_27.TU.AmTr_v1.0_scaffold00025.338, evm_27.TU.AmTr_v1.0_scaffold00025.388, evm_27.TU.AmTr_v1.0_scaffold00026.21, evm_27.TU.AmTr_v1.0_scaffold00027.104, evm_27.TU.AmTr_v1.0_scaffold00027.114, evm_27.TU.AmTr_v1.0_scaffold00027.150, evm_27.TU.AmTr_v1.0_scaffold00027.24, evm_27.TU.AmTr_v1.0_scaffold00027.90, evm_27.TU.AmTr_v1.0_scaffold00028.12,
evm_27.TU.AmTr_v1.0_scaffold00028.137, evm_27.TU.AmTr_v1.0_scaffold00028.24, evm_27.TU.AmTr_v1.0_scaffold00028.66, evm_27.TU.AmTr_v1.0_scaffold00029.187, evm_27.TU.AmTr_v1.0_scaffold00029.191, evm_27.TU.AmTr_v1.0_scaffold00029.221, evm_27.TU.AmTr_v1.0_scaffold00029.29, evm_27.TU.AmTr_v1.0_scaffold00029.332, evm_27.TU.AmTr_v1.0_scaffold00029.69, evm_27.TU.AmTr_v1.0_scaffold00030.105, evm_27.TU.AmTr_v1.0_scaffold00030.118, evm_27.TU.AmTr_v1.0_scaffold00030.151, evm_27.TU.AmTr_v1.0_scaffold00030.166, evm_27.TU.AmTr_v1.0_scaffold00030.188, evm_27.TU.AmTr_v1.0_scaffold00030.189, evm_27.TU.AmTr_v1.0_scaffold00030.223, evm_27.TU.AmTr_v1.0_scaffold00031.31, evm_27.TU.AmTr_v1.0_scaffold00032.118, evm_27.TU.AmTr_v1.0_scaffold00032.127, evm_27.TU.AmTr_v1.0_scaffold00032.181, evm_27.TU.AmTr_v1.0_scaffold00032.218, evm_27.TU.AmTr_v1.0_scaffold00032.263, evm_27.TU.AmTr_v1.0_scaffold00032.37, evm_27.TU.AmTr_v1.0_scaffold00033.158, evm_27.TU.AmTr_v1.0_scaffold00033.93,
evm_27.TU.AmTr_v1.0_scaffold00033.98, evm_27.TU.AmTr_v1.0_scaffold00034.13, evm_27.TU.AmTr_v1.0_scaffold00034.136, evm_27.TU.AmTr_v1.0_scaffold00034.60, evm_27.TU.AmTr_v1.0_scaffold00034.91, evm_27.TU.AmTr_v1.0_scaffold00035.11, evm_27.TU.AmTr_v1.0_scaffold00035.31, evm_27.TU.AmTr_v1.0_scaffold00036.132, evm_27.TU.AmTr_v1.0_scaffold00036.147, evm_27.TU.AmTr_v1.0_scaffold00036.159, evm_27.TU.AmTr_v1.0_scaffold00036.92, evm_27.TU.AmTr_v1.0_scaffold00037.162, evm_27.TU.AmTr_v1.0_scaffold00037.75, evm_27.TU.AmTr_v1.0_scaffold00038.14, evm_27.TU.AmTr_v1.0_scaffold00038.20, evm_27.TU.AmTr_v1.0_scaffold00038.247, evm_27.TU.AmTr_v1.0_scaffold00039.126, evm_27.TU.AmTr_v1.0_scaffold00039.205, evm_27.TU.AmTr_v1.0_scaffold00039.212, evm_27.TU.AmTr_v1.0_scaffold00039.32, evm_27.TU.AmTr_v1.0_scaffold00039.57, evm_27.TU.AmTr_v1.0_scaffold00039.73, evm_27.TU.AmTr_v1.0_scaffold00039.90, evm_27.TU.AmTr_v1.0_scaffold00040.13, evm_27.TU.AmTr_v1.0_scaffold00040.274,
evm_27.TU.AmTr_v1.0_scaffold00040.43, evm_27.TU.AmTr_v1.0_scaffold00041.144, evm_27.TU.AmTr_v1.0_scaffold00041.191, evm_27.TU.AmTr_v1.0_scaffold00041.193, evm_27.TU.AmTr_v1.0_scaffold00041.262, evm_27.TU.AmTr_v1.0_scaffold00041.289, evm_27.TU.AmTr_v1.0_scaffold00041.90, evm_27.TU.AmTr_v1.0_scaffold00043.26, evm_27.TU.AmTr_v1.0_scaffold00043.33, evm_27.TU.AmTr_v1.0_scaffold00044.218, evm_27.TU.AmTr_v1.0_scaffold00044.225, evm_27.TU.AmTr_v1.0_scaffold00045.125, evm_27.TU.AmTr_v1.0_scaffold00045.153, evm_27.TU.AmTr_v1.0_scaffold00045.183, evm_27.TU.AmTr_v1.0_scaffold00045.208, evm_27.TU.AmTr_v1.0_scaffold00045.29, evm_27.TU.AmTr_v1.0_scaffold00045.312, evm_27.TU.AmTr_v1.0_scaffold00045.5, evm_27.TU.AmTr_v1.0_scaffold00046.100, evm_27.TU.AmTr_v1.0_scaffold00046.103, evm_27.TU.AmTr_v1.0_scaffold00046.154, evm_27.TU.AmTr_v1.0_scaffold00046.78, evm_27.TU.AmTr_v1.0_scaffold00046.95, evm_27.TU.AmTr_v1.0_scaffold00047.16, evm_27.TU.AmTr_v1.0_scaffold00047.183,
evm_27.TU.AmTr_v1.0_scaffold00047.19, evm_27.TU.AmTr_v1.0_scaffold00048.109, evm_27.TU.AmTr_v1.0_scaffold00048.120, evm_27.TU.AmTr_v1.0_scaffold00048.160, evm_27.TU.AmTr_v1.0_scaffold00048.2, evm_27.TU.AmTr_v1.0_scaffold00049.205, evm_27.TU.AmTr_v1.0_scaffold00049.213, evm_27.TU.AmTr_v1.0_scaffold00049.67, evm_27.TU.AmTr_v1.0_scaffold00049.88, evm_27.TU.AmTr_v1.0_scaffold00050.26, evm_27.TU.AmTr_v1.0_scaffold00050.34, evm_27.TU.AmTr_v1.0_scaffold00051.59, evm_27.TU.AmTr_v1.0_scaffold00051.90, evm_27.TU.AmTr_v1.0_scaffold00051.93, evm_27.TU.AmTr_v1.0_scaffold00052.100, evm_27.TU.AmTr_v1.0_scaffold00052.3, evm_27.TU.AmTr_v1.0_scaffold00052.64, evm_27.TU.AmTr_v1.0_scaffold00052.67, evm_27.TU.AmTr_v1.0_scaffold00053.181, evm_27.TU.AmTr_v1.0_scaffold00055.14, evm_27.TU.AmTr_v1.0_scaffold00055.163, evm_27.TU.AmTr_v1.0_scaffold00055.9, evm_27.TU.AmTr_v1.0_scaffold00056.187, evm_27.TU.AmTr_v1.0_scaffold00056.221, evm_27.TU.AmTr_v1.0_scaffold00056.23,
evm_27.TU.AmTr_v1.0_scaffold00056.68, evm_27.TU.AmTr_v1.0_scaffold00056.85, evm_27.TU.AmTr_v1.0_scaffold00057.143, evm_27.TU.AmTr_v1.0_scaffold00057.241, evm_27.TU.AmTr_v1.0_scaffold00057.8, evm_27.TU.AmTr_v1.0_scaffold00058.109, evm_27.TU.AmTr_v1.0_scaffold00058.125, evm_27.TU.AmTr_v1.0_scaffold00058.208, evm_27.TU.AmTr_v1.0_scaffold00058.211, evm_27.TU.AmTr_v1.0_scaffold00058.31, evm_27.TU.AmTr_v1.0_scaffold00058.7, evm_27.TU.AmTr_v1.0_scaffold00059.227, evm_27.TU.AmTr_v1.0_scaffold00059.84, evm_27.TU.AmTr_v1.0_scaffold00060.1, evm_27.TU.AmTr_v1.0_scaffold00060.136, evm_27.TU.AmTr_v1.0_scaffold00060.22, evm_27.TU.AmTr_v1.0_scaffold00060.4, evm_27.TU.AmTr_v1.0_scaffold00060.85, evm_27.TU.AmTr_v1.0_scaffold00061.114, evm_27.TU.AmTr_v1.0_scaffold00061.214, evm_27.TU.AmTr_v1.0_scaffold00062.56, evm_27.TU.AmTr_v1.0_scaffold00063.43, evm_27.TU.AmTr_v1.0_scaffold00063.76, evm_27.TU.AmTr_v1.0_scaffold00063.82, evm_27.TU.AmTr_v1.0_scaffold00064.6,
evm_27.TU.AmTr_v1.0_scaffold00065.148, evm_27.TU.AmTr_v1.0_scaffold00065.201, evm_27.TU.AmTr_v1.0_scaffold00066.151, evm_27.TU.AmTr_v1.0_scaffold00066.175, evm_27.TU.AmTr_v1.0_scaffold00066.18, evm_27.TU.AmTr_v1.0_scaffold00066.218, evm_27.TU.AmTr_v1.0_scaffold00066.248, evm_27.TU.AmTr_v1.0_scaffold00066.25, evm_27.TU.AmTr_v1.0_scaffold00066.38, evm_27.TU.AmTr_v1.0_scaffold00067.124, evm_27.TU.AmTr_v1.0_scaffold00067.126, evm_27.TU.AmTr_v1.0_scaffold00067.164, evm_27.TU.AmTr_v1.0_scaffold00067.176, evm_27.TU.AmTr_v1.0_scaffold00067.205, evm_27.TU.AmTr_v1.0_scaffold00067.225, evm_27.TU.AmTr_v1.0_scaffold00067.41, evm_27.TU.AmTr_v1.0_scaffold00067.51, evm_27.TU.AmTr_v1.0_scaffold00067.66, evm_27.TU.AmTr_v1.0_scaffold00068.111, evm_27.TU.AmTr_v1.0_scaffold00068.134, evm_27.TU.AmTr_v1.0_scaffold00068.143, evm_27.TU.AmTr_v1.0_scaffold00068.74, evm_27.TU.AmTr_v1.0_scaffold00069.108, evm_27.TU.AmTr_v1.0_scaffold00069.38, evm_27.TU.AmTr_v1.0_scaffold00069.8,
evm_27.TU.AmTr_v1.0_scaffold00069.91, evm_27.TU.AmTr_v1.0_scaffold00070.41, evm_27.TU.AmTr_v1.0_scaffold00070.53, evm_27.TU.AmTr_v1.0_scaffold00071.113, evm_27.TU.AmTr_v1.0_scaffold00071.135, evm_27.TU.AmTr_v1.0_scaffold00071.20, evm_27.TU.AmTr_v1.0_scaffold00071.42, evm_27.TU.AmTr_v1.0_scaffold00071.92, evm_27.TU.AmTr_v1.0_scaffold00072.12, evm_27.TU.AmTr_v1.0_scaffold00072.60, evm_27.TU.AmTr_v1.0_scaffold00072.87, evm_27.TU.AmTr_v1.0_scaffold00074.68, evm_27.TU.AmTr_v1.0_scaffold00074.8, evm_27.TU.AmTr_v1.0_scaffold00076.23, evm_27.TU.AmTr_v1.0_scaffold00076.58, evm_27.TU.AmTr_v1.0_scaffold00076.86, evm_27.TU.AmTr_v1.0_scaffold00077.171, evm_27.TU.AmTr_v1.0_scaffold00077.54, evm_27.TU.AmTr_v1.0_scaffold00078.53, evm_27.TU.AmTr_v1.0_scaffold00078.66, evm_27.TU.AmTr_v1.0_scaffold00078.87, evm_27.TU.AmTr_v1.0_scaffold00079.1, evm_27.TU.AmTr_v1.0_scaffold00079.67, evm_27.TU.AmTr_v1.0_scaffold00084.25, evm_27.TU.AmTr_v1.0_scaffold00085.110,
evm_27.TU.AmTr_v1.0_scaffold00085.4, evm_27.TU.AmTr_v1.0_scaffold00085.90, evm_27.TU.AmTr_v1.0_scaffold00086.93, evm_27.TU.AmTr_v1.0_scaffold00088.134, evm_27.TU.AmTr_v1.0_scaffold00088.53, evm_27.TU.AmTr_v1.0_scaffold00088.91, evm_27.TU.AmTr_v1.0_scaffold00089.102, evm_27.TU.AmTr_v1.0_scaffold00089.38, evm_27.TU.AmTr_v1.0_scaffold00089.4, evm_27.TU.AmTr_v1.0_scaffold00089.57, evm_27.TU.AmTr_v1.0_scaffold00089.6, evm_27.TU.AmTr_v1.0_scaffold00089.75, evm_27.TU.AmTr_v1.0_scaffold00089.80, evm_27.TU.AmTr_v1.0_scaffold00089.87, evm_27.TU.AmTr_v1.0_scaffold00090.30, evm_27.TU.AmTr_v1.0_scaffold00090.45, evm_27.TU.AmTr_v1.0_scaffold00090.47, evm_27.TU.AmTr_v1.0_scaffold00091.45, evm_27.TU.AmTr_v1.0_scaffold00091.63, evm_27.TU.AmTr_v1.0_scaffold00094.24, evm_27.TU.AmTr_v1.0_scaffold00095.18, evm_27.TU.AmTr_v1.0_scaffold00096.26, evm_27.TU.AmTr_v1.0_scaffold00096.27, evm_27.TU.AmTr_v1.0_scaffold00098.7, evm_27.TU.AmTr_v1.0_scaffold00099.123,
evm_27.TU.AmTr_v1.0_scaffold00099.134, evm_27.TU.AmTr_v1.0_scaffold00099.28, evm_27.TU.AmTr_v1.0_scaffold00101.119, evm_27.TU.AmTr_v1.0_scaffold00101.21, evm_27.TU.AmTr_v1.0_scaffold00101.71, evm_27.TU.AmTr_v1.0_scaffold00102.28, evm_27.TU.AmTr_v1.0_scaffold00102.5, evm_27.TU.AmTr_v1.0_scaffold00103.112, evm_27.TU.AmTr_v1.0_scaffold00103.39, evm_27.TU.AmTr_v1.0_scaffold00106.37, evm_27.TU.AmTr_v1.0_scaffold00106.40, evm_27.TU.AmTr_v1.0_scaffold00106.57, evm_27.TU.AmTr_v1.0_scaffold00107.26, evm_27.TU.AmTr_v1.0_scaffold00109.126, evm_27.TU.AmTr_v1.0_scaffold00109.128, evm_27.TU.AmTr_v1.0_scaffold00109.162, evm_27.TU.AmTr_v1.0_scaffold00110.130, evm_27.TU.AmTr_v1.0_scaffold00111.121, evm_27.TU.AmTr_v1.0_scaffold00111.48, evm_27.TU.AmTr_v1.0_scaffold00112.11, evm_27.TU.AmTr_v1.0_scaffold00116.6, evm_27.TU.AmTr_v1.0_scaffold00117.37, evm_27.TU.AmTr_v1.0_scaffold00117.64, evm_27.TU.AmTr_v1.0_scaffold00122.57, evm_27.TU.AmTr_v1.0_scaffold00125.21,
evm_27.TU.AmTr_v1.0_scaffold00126.65, evm_27.TU.AmTr_v1.0_scaffold00126.67, evm_27.TU.AmTr_v1.0_scaffold00128.22, evm_27.TU.AmTr_v1.0_scaffold00128.27, evm_27.TU.AmTr_v1.0_scaffold00129.26, evm_27.TU.AmTr_v1.0_scaffold00129.27, evm_27.TU.AmTr_v1.0_scaffold00129.40, evm_27.TU.AmTr_v1.0_scaffold00129.82, evm_27.TU.AmTr_v1.0_scaffold00130.22, evm_27.TU.AmTr_v1.0_scaffold00130.52, evm_27.TU.AmTr_v1.0_scaffold00131.3, evm_27.TU.AmTr_v1.0_scaffold00131.49, evm_27.TU.AmTr_v1.0_scaffold00131.65, evm_27.TU.AmTr_v1.0_scaffold00132.24, evm_27.TU.AmTr_v1.0_scaffold00134.16, evm_27.TU.AmTr_v1.0_scaffold00134.3, evm_27.TU.AmTr_v1.0_scaffold00135.43, evm_27.TU.AmTr_v1.0_scaffold00136.3, evm_27.TU.AmTr_v1.0_scaffold00136.38, evm_27.TU.AmTr_v1.0_scaffold00137.60, evm_27.TU.AmTr_v1.0_scaffold00140.19, evm_27.TU.AmTr_v1.0_scaffold00141.8, evm_27.TU.AmTr_v1.0_scaffold00142.16, evm_27.TU.AmTr_v1.0_scaffold00146.13, evm_27.TU.AmTr_v1.0_scaffold00147.3,
evm_27.TU.AmTr_v1.0_scaffold00148.18, evm_27.TU.AmTr_v1.0_scaffold00148.42, evm_27.TU.AmTr_v1.0_scaffold00148.61, evm_27.TU.AmTr_v1.0_scaffold00149.47, evm_27.TU.AmTr_v1.0_scaffold00152.16, evm_27.TU.AmTr_v1.0_scaffold00153.5, evm_27.TU.AmTr_v1.0_scaffold00153.50, evm_27.TU.AmTr_v1.0_scaffold00154.61, evm_27.TU.AmTr_v1.0_scaffold00156.15, evm_27.TU.AmTr_v1.0_scaffold00156.22, evm_27.TU.AmTr_v1.0_scaffold00156.30, evm_27.TU.AmTr_v1.0_scaffold00157.18, evm_27.TU.AmTr_v1.0_scaffold00162.18, evm_27.TU.AmTr_v1.0_scaffold00162.25, evm_27.TU.AmTr_v1.0_scaffold00163.9, evm_27.TU.AmTr_v1.0_scaffold00164.16, evm_27.TU.AmTr_v1.0_scaffold00164.23, evm_27.TU.AmTr_v1.0_scaffold00164.8, evm_27.TU.AmTr_v1.0_scaffold00164.9, evm_27.TU.AmTr_v1.0_scaffold00166.20, evm_27.TU.AmTr_v1.0_scaffold00166.27, evm_27.TU.AmTr_v1.0_scaffold00171.14, evm_27.TU.AmTr_v1.0_scaffold00177.23, evm_27.TU.AmTr_v1.0_scaffold00184.13, evm_27.TU.AmTr_v1.0_scaffold00184.2,
evm_27.TU.AmTr_v1.0_scaffold00199.1, evm_27.TU.AmTr_v1.0_scaffold00215.10, evm_27.TU.AmTr_v1.0_scaffold00215.8, evm_27.TU.AmTr_v1.0_scaffold00216.2, evm_27.TU.AmTr_v1.0_scaffold00246.2, evm_27.TU.AmTr_v1.0_scaffold00247.1, evm_27.TU.AmTr_v1.0_scaffold00254.4, evm_27.TU.AmTr_v1.0_scaffold00254.5, evm_27.TU.AmTr_v1.0_scaffold00264.4, evm_27.TU.AmTr_v1.0_scaffold00343.4, evm_27.TU.AmTr_v1.0_scaffold00349.3, evm_27.TU.AmTr_v1.0_scaffold00427.2, evm_27.TU.AmTr_v1.0_scaffold00440.1, evm_27.TU.AmTr_v1.0_scaffold00440.2, evm_27.TU.AmTr_v1.0_scaffold00528.1, evm_27.TU.AmTr_v1.0_scaffold00599.1, evm_27.TU.AmTr_v1.0_scaffold00631.1, evm_27.TU.AmTr_v1.0_scaffold00718.1, evm_27.TU.AmTr_v1.0_scaffold01442.1, evm_27.TU.AmTr_v1.0_scaffold02086.1, evm_27.TU.AmTr_v1.0_scaffold02148.1, evm_27.TU.AmTr_v1.0_scaffold02283.1, evm_27.TU.AmTr_v1.0_scaffold02301.1, evm_27.TU.AmTr_v1.0_scaffold02681.1, evm_27.TU.AmTr_v1.0_scaffold02853.1,
evm_27.TU.AmTr_v1.0_scaffold02946.1, evm_27.TU.AmTr_v1.0_scaffold02984.1, evm_27.TU.AmTr_v1.0_scaffold03042.1, evm_27.TU.AmTr_v1.0_scaffold03230.1, evm_27.TU.AmTr_v1.0_scaffold03357.1, evm_27.TU.AmTr_v1.0_scaffold03452.1, evm_27.TU.AmTr_v1.0_scaffold03727.1, evm_27.TU.AmTr_v1.0_scaffold03929.1, evm_27.TU.AmTr_v1.0_scaffold04151.1, evm_27.TU.AmTr_v1.0_scaffold04199.1, evm_27.TU.AmTr_v1.0_scaffold04427.1, evm_27.TU.AmTr_v1.0_scaffold04599.1, evm_27.TU.AmTr_v1.0_scaffold05048.1, evm_27.TU.AmTr_v1.0_scaffold05117.1

Regulon: evm_27.TU.AmTr_v1.0_scaffold00030.34 targets
